Selenocysteinyl-tRNA(Sec) biosynthesis in Entomomonas moraniae

Class: Aminoacyl-tRNA biosynthesis. Proteins placed by automatic annotation (unreviewed entries).

Sub-pathway: L-seryl-tRNA(Sec) from L-serine and tRNA(Sec)
Step 1 of 1: serine--tRNA ligase (EC 6.1.1.11). Genes: serS (DM558_07960, A0A3S9XE25)
  tRNA(Sec) + L-serine + ATP = L-seryl-tRNA(Sec) + AMP + diphosphate + H(+) [RHEA:42580]
  tRNA(Ser) + L-serine + ATP = L-seryl-tRNA(Ser) + AMP + diphosphate + H(+) [RHEA:12292]

Sub-pathway: selenocysteinyl-tRNA(Sec) from L-seryl-tRNA(Sec) (bacterial route)
Step 1 of 1: L-seryl-tRNA(Sec) selenium transferase (EC 2.9.1.1). Genes: selA (DM558_01330, A0A3Q9JHC5)
  L-seryl-tRNA(Sec) + selenophosphate + H(+) = L-selenocysteinyl-tRNA(Sec) + phosphate [RHEA:22728]
